A KEGG organism pathway
Organism: Pseudoduganella armeniaca (Prokaryotes > Bacteria > Betaproteobacteria > Pseudoduganella)
The steps and any description are KEGG's general ones. This genome's genes are matched to them by orthology.

Reaction sequence 1 (genes listed for only part of it):
1. Glycine => L-Serine. 5,10-Methylenetetrahydrofolate + Glycine + H2O <=> Tetrahydrofolate + L-Serine (R00945, EC 2.1.2.1). Catalysed by glycine hydroxymethyltransferase: glyA (C9I28_10515).
2. L-Serine => Hydroxypyruvate. L-Serine + Glyoxylate <=> Hydroxypyruvate + Glycine (R00588, EC 2.6.1.45). Catalysed by alanine-glyoxylate transaminase / serine-glyoxylate transaminase / serine-pyruvate transaminase: C9I28_11155.
3. Hydroxypyruvate => D-Glycerate. D-Glycerate + NAD+ <=> Hydroxypyruvate + NADH + H+ (R01388, EC 1.1.1.29). Catalysed by glycerate dehydrogenase: C9I28_12885.
4. D-Glycerate => 2-Phospho-D-glycerate. D-Glycerate + ATP <=> 2-Phospho-D-glycerate + ADP (R08572, EC 2.7.1.165). Catalysed by glycerate 2-kinase: C9I28_22225.
5. 2-Phospho-D-glycerate <=> Phosphoenolpyruvate. 2-Phospho-D-glycerate <=> Phosphoenolpyruvate + H2O (R00658, EC 4.2.1.11). Catalysed by enolase 1/2/3: C9I28_22220.
6. Phosphoenolpyruvate => Oxaloacetate. Orthophosphate + Oxaloacetate <=> H2O + Phosphoenolpyruvate + CO2 (R00345, EC 4.1.1.31). Catalysed by phosphoenolpyruvate carboxylase: C9I28_11280.
7. Oxaloacetate => (S)-Malate. (S)-Malate + NAD+ <=> Oxaloacetate + NADH + H+ (R00342, EC 1.1.1.37). Catalysed by malate dehydrogenase: C9I28_21425.
8. (S)-Malate => L-Malyl-CoA. Reaction R01256. No gene is listed for this step.
9. L-Malyl-CoA => Glyoxylate. Reaction R00473. No gene is listed for this step.
10. Glyoxylate => Glycine. Reaction R00588 (C9I28_11155), as in step 2 of reaction sequence 1.

Reaction sequence 2 (genes listed for only part of it):
1. 3-Phospho-D-glycerate => 3-Phosphonooxypyruvate. 3-Phospho-D-glycerate + NAD+ <=> 3-Phosphonooxypyruvate + NADH + H+ (R01513, EC 1.1.1.95). Catalysed by D-3-phosphoglycerate dehydrogenase / 2-oxoglutarate reductase: C9I28_00575.
2. 3-Phosphonooxypyruvate => O-Phospho-L-serine. O-Phospho-L-serine + 2-Oxoglutarate <=> 3-Phosphonooxypyruvate + L-Glutamate (R04173, EC 2.6.1.52). Catalysed by phosphoserine aminotransferase: C9I28_09280.
3. O-Phospho-L-serine => L-Serine. Reaction R00582. No gene is listed for this step.

Reaction sequence 3 (genes listed for only part of it):
1. Formaldehyde => Glycerone. Reaction R01440. No gene is listed for this step.
2. Glycerone => Glycerone phosphate. Reaction R01011. No gene is listed for this step.
3. Glycerone phosphate <=> D-Fructose 1,6-bisphosphate. D-Fructose 1,6-bisphosphate <=> Glycerone phosphate + D-Glyceraldehyde 3-phosphate (R01068, EC 4.1.2.13). Catalysed by fructose-bisphosphate aldolase, class II: C9I28_04465.
4. D-Fructose 1,6-bisphosphate => D-Fructose 6-phosphate. D-Fructose 1,6-bisphosphate + H2O <=> D-Fructose 6-phosphate + Orthophosphate (R00762, EC 3.1.3.11). Catalysed by fructose-1,6-bisphosphatase I: C9I28_24035.

Further reactions:
  Acetate <=> Acetyl-CoA. ATP + Acetate + CoA <=> AMP + Diphosphate + Acetyl-CoA (R00235, EC 6.2.1.1). Catalysed by acetyl-CoA synthetase: acs (C9I28_08450).
  (2R)-3-Sulfolactate => 3-Sulfopyruvate. (2R)-3-Sulfolactate + NAD+ <=> 3-Sulfopyruvate + NADH + H+ (R07136, EC 1.1.1.37). Catalysed by malate dehydrogenase: C9I28_21425.
  D-Fructose 6-phosphate => D-Fructose 1,6-bisphosphate. ATP + D-Fructose 6-phosphate <=> ADP + D-Fructose 1,6-bisphosphate (R00756, EC 2.7.1.11). Catalysed by ATP-dependent phosphofructokinase / diphosphate-dependent phosphofructokinase: C9I28_04320.
  L-Serine => 5,10-Methylenetetrahydromethanopterin. L-Serine + 5,6,7,8-Tetrahydromethanopterin <=> 5,10-Methylenetetrahydromethanopterin + Glycine + H2O (R09099, EC 2.1.2.1). Catalysed by glycine hydroxymethyltransferase: glyA.
  2-Phospho-D-glycerate <=> 3-Phospho-D-glycerate (R01518, EC 5.4.2.11). Catalysed by 2,3-bisphosphoglycerate-dependent phosphoglycerate mutase: C9I28_27175; 2,3-bisphosphoglycerate-dependent phosphoglycerate mutase: C9I28_06580.
  Formate => CO2. Formate + NAD+ <=> H+ + CO2 + NADH (R00519, EC 1.17.1.9). Catalysed by formate dehydrogenase major subunit: C9I28_18545, C9I28_11480, C9I28_12215; formate dehydrogenase iron-sulfur subunit: C9I28_11485, C9I28_12220; formate dehydrogenase subunit gamma: C9I28_11495, C9I28_12230; formate dehydrogenase beta subunit: C9I28_18550.
  Pyruvate => Phosphoenolpyruvate. ATP + Pyruvate + H2O <=> AMP + Phosphoenolpyruvate + Orthophosphate (R00199, EC 2.7.9.2). Catalysed by pyruvate, water dikinase: C9I28_17315.
  S-(Hydroxymethyl)glutathione => S-Formylglutathione. S-(Hydroxymethyl)glutathione + NAD+ <=> S-Formylglutathione + NADH + H+ (R06983, EC 1.1.1.284). Catalysed by S-(hydroxymethyl)glutathione dehydrogenase / alcohol dehydrogenase: C9I28_06685.
  S-Formylglutathione => Formate. S-Formylglutathione + H2O <=> Formate + Glutathione (R00527, EC 3.1.2.12). Catalysed by S-formylglutathione hydrolase: fghA (C9I28_18760).

Compounds on the reference map, across all species:
CO2; Pyruvate; Acetyl-CoA; Acetate; Oxaloacetate; Glycine; Glyoxylate; Formate; L-Serine; Formaldehyde; Phosphoenolpyruvate; L-Tyrosine; D-Fructose 6-phosphate; Tetrahydrofolate; Glycerone phosphate; D-Glyceraldehyde 3-phosphate; Methanol; 5,10-Methylenetetrahydrofolate; (S)-Malate; Hydroxypyruvate; Glycerone; 3-Phospho-D-glycerate; D-Ribulose 5-phosphate; Methylamine; Acetyl phosphate; D-Xylulose 5-phosphate; CO; D-Glycerate; 2-Oxoadipate; D-Fructose 1,6-bisphosphate; Tyramine; Dimethylamine; Trimethylamine; Sulfoacetaldehyde; 2-Phospho-D-glycerate; Methanofuran; Coenzyme F420; Formylmethanofuran; O-Phospho-L-serine; S-Formylglutathione; N-Methyl-L-glutamate; Reduced coenzyme F420; Trimethylamine N-oxide; 5,6,7,8-Tetrahydromethanopterin; 5-Formyl-5,6,7,8-tetrahydromethanopterin; Methane; 3-Phosphonooxypyruvate; Coenzyme M; 2-(Methylthio)ethanesulfonate; 5,10-Methenyltetrahydromethanopterin; L-Malyl-CoA; 5,10-Methylenetetrahydromethanopterin; 5-Methyl-5,6,7,8-tetrahydromethanopterin; Coenzyme B; 5-Amino-6-(1-D-ribitylamino)uracil; Coenzyme M 7-mercaptoheptanoylthreonine-phosphate heterodisulfide; 3-Sulfopyruvate; D-arabino-Hex-3-ulose 6-phosphate; (2R)-O-Phospho-3-sulfolactate; (2R)-3-Sulfolactate; S-(Hydroxymethyl)glutathione; (R)-(Homo)2-citrate; 2-Oxopimelate; 2-Oxosuberate; 7-Oxoheptanoic acid; 7-Mercaptoheptanoic acid; 7-Mercaptoheptanoylthreonine; (-)-threo-Iso(homo)2-citrate; (R)-(Homo)3-citrate; (-)-threo-Iso(homo)3-citrate; 5-Methyl-H4SPT; Tetrahydrosarcinapterin; Coenzyme F420-3; Coenzyme F420-1; Coenzyme F420-0; 7,8-Didemethyl-8-hydroxy-5-deazariboflavin; (2S)-Lactyl-2-diphospho-5'-guanosine; (2S)-2-Phospholactate; cis-(Homo)2-aconitate; cis-(Homo)3-aconitate; gamma-Glutamyltyramine; (5-Formylfuran-3-yl)methyl phosphate; [5-(Aminomethyl)furan-3-yl]methyl phosphate; [5-(Aminomethyl)furan-3-yl]methyl diphosphate; (4-{4-[2-(gamma-L-Glutamylamino)ethyl]phenoxymethyl}furan-2-yl)methanamine; 5-Amino-5-(4-hydroxybenzyl)-6-(D-ribitylimino)-5,6-dihydrouracil; Dehydro coenzyme F420-0; Enolpyruvoyl-2-diphospho-5'-guanosine

The pathway described above: Methane metabolism - Pseudoduganella armeniaca
KEGG pathway masz00680
Class: Metabolism > Energy metabolism

Methane is metabolized principally by methanotrophs and methanogens in the global carbon cycle. Methanotrophs consume methane as the only source of carbon, while methanogens produce methane as a metabolic byproduct. Methylotrophs, which are microorganisms that can obtain energy for growth by oxidizing one-carbon compounds, such as methanol and methane, are situated between methanotrophs and methanogens. Methanogens can obtain energy for growth by converting a limited number of substrates to methane under anaerobic conditions. Three types of methanogenic pathways are known: CO2 to methane, methanol to methane, and acetate to methane. Methanogens use 2-mercaptoethanesulfonate (CoM; coenzyme M) as the terminal methyl carrier in methanogenesis and have four enzymes for CoM biosynthesis. Coenzyme B-Coenzyme M heterodisulfide reductase (Hdr), requiring for the final reaction steps of methanogenic pathway, is divided into two types: cytoplasmic HdrABC in most methanogens and membrane-bound HdrED in Methanosarcina species. In methanotrophs and methyltrophs methane is oxidized to form formaldehyde, which is at the diverging point for further oxidation to CO2 for energy source and assimilation for biosynthesis. There are three pathways that convert formaldehyde to C2 or C3 compounds: serine pathway, ribulose monophosphate pathway, and xylulose monophosphate pathway. The first two pathways are found in prokaryotes and the third is found in yeast. As a special case of methylotrophs, various amines can be used as carbon sources in trimethylamine metabolism.

Related pathways:
  Glycolysis / Gluconeogenesis; Pentose phosphate pathway; Glycine, serine and threonine metabolism; Lysine biosynthesis; Glyoxylate and dicarboxylate metabolism; Other carbon fixation pathways; Riboflavin metabolism; Folate biosynthesis; Nitrogen metabolism; Sulfur metabolism
